Organism: Aegilops tauschii
Source: MapMan bin assignment (PLAZA 5.0)

N-acetyltransferase (1):
AET4Gv20753500

MapMan bin: Polyamine metabolism > polyamine conjugation
Identifier: 8.4
Parent bin: Polyamine metabolism
Child terms with annotated genes: Polyamine metabolism > polyamine conjugation > polyamine N-acetyltransferase (NATA) (1)
